AGORA2 Megamonas funiformis YIT 11815: Cholesterol metabolism
Organism: Megamonas funiformis YIT 11815
4 reactions and 3 genes.
Reactions are grouped by the subsystem they have in other AGORA2 strains.

reaction | equation | compartment | EC | gene rule | PMID
Dimethylallyltranstransferase | Dimethylallyl diphosphate + Isopentenyl diphosphate → Geranyl diphosphate + Diphosphate | cytoplasm | 2.5.1.1 | g.27486.CDS.833 and unknown gene and g.27486.CDS.833 and g.27486.CDS.833 | -
Geranyltranstransferase | Geranyl diphosphate + Isopentenyl diphosphate → Farnesyl diphosphate + Diphosphate | cytoplasm | 2.5.1.10 | (unknown gene and g.27486.CDS.833 and g.27486.CDS.833 and g.27486.CDS.833) or g.27486.CDS.833 | -
Farnesyltranstransferase | Farnesyl diphosphate + Isopentenyl diphosphate → 2-trans,6-trans,10-trans-geranylgeranyl diphosphate(3-) + Diphosphate | cytoplasm | 2.5.1.29 | g.27486.CDS.833 or g.27486.CDS.988 | -
Farnesyltranstransferase (Trans, Trans, Cis-Geranylgeranyl Diphosphate-Generating) | Farnesyl diphosphate + Isopentenyl diphosphate → Diphosphate + trans,trans,cis-Geranylgeranyl diphosphate | cytoplasm | 2.5.1.- | g.27486.CDS.1745 | -

Genes: g.27486.CDS.833, g.27486.CDS.988, g.27486.CDS.1745